Propanoyl-CoA degradation in Anolis carolinensis

Class: Metabolic intermediate metabolism. Proteins placed by automatic annotation (unreviewed entries).

Sub-pathway: succinyl-CoA from propanoyl-CoA
Step 1 of 3: propionyl-CoA carboxylase (EC 6.4.1.3). Genes: pcca (G1KC45)
  propanoyl-CoA + hydrogencarbonate + ATP = (S)-methylmalonyl-CoA + ADP + phosphate + H(+) [RHEA:23720]
  butanoyl-CoA + hydrogencarbonate + ATP = (2S)-ethylmalonyl-CoA + ADP + phosphate + H(+) [RHEA:59520]
